# AA13G00126 targets

Organism: Aethionema arabicum
Source: PlantRegMap
Method: promoter scan with the factor's binding motif, no further support

Genes with the motif in their promoter (159):
AA102G00034, AA102G00055, AA102G00302, AA103G00006, AA107G00003, AA10G00091, AA10G00173, AA10G00252, AA10G00253, AA1107G00002, AA112G00007, AA115G00013, AA118G00019, AA11G00085, AA123G00159, AA12G00196, AA13G00007, AA13G00035, AA149G00005, AA154G00006, AA157G00005, AA157G00006, AA15G00067, AA15G00116, AA15G00173,
AA15G00311, AA169G00004, AA16G00069, AA186G00005, AA187G00001, AA18G00101, AA18G00102, AA192G00002, AA195G00003, AA1972G00002, AA19G00431, AA1G00027, AA1G00029, AA1G00030, AA1G00033, AA20G00070, AA20G00095, AA215G00011, AA21G00207, AA21G00543, AA220G00002, AA228G00015, AA228G00016, AA22G00099, AA234G00002,
AA240G00008, AA246G00009, AA24G00037, AA25G00008, AA25G00059, AA26G00199, AA26G00444, AA26G00625, AA29G00095, AA305G00003, AA318G00006, AA31G00084, AA31G00289, AA31G00626, AA31G00735, AA31G00786, AA31G00831, AA31G00875, AA32G00103, AA32G00118, AA32G00316, AA32G00443, AA32G00510, AA32G00748, AA32G00790,
AA32G00852, AA32G00875, AA32G00987, AA32G01065, AA331G00004, AA335G00003, AA33G00148, AA33G00333, AA33G00334, AA36G00027, AA37G00011, AA37G00180, AA39G00014, AA39G00022, AA39G00261, AA39G00299, AA39G00306, AA39G00640, AA39G00766, AA39G00774, AA3G00068, AA403G00001, AA40G00045, AA40G00087, AA40G00213,
AA40G00514, AA40G00617, AA40G00618, AA41G00006, AA41G00043, AA43G00105, AA43G00112, AA44G00169, AA44G00274, AA44G00299, AA44G00381, AA44G00382, AA46G00088, AA49G00050, AA4G00205, AA50G00005, AA51G00018, AA53G00214, AA53G00215, AA53G00338, AA53G00535, AA53G00606, AA53G00607, AA53G00647, AA53G01385,
AA54G00243, AA54G00262, AA554G00005, AA55G00039, AA57G00402, AA57G00419, AA58G00007, AA5G00167, AA5G00257, AA60G00015, AA61G00110, AA61G00176, AA61G00337, AA61G00338, AA629G00001, AA63G00024, AA66G00007, AA67G00004, AA68G00038, AA69G00020, AA6G00296, AA70G00023, AA7G00137, AA83G00017, AA85G00018,
AA87G00220, AA87G00282, AA87G00301, AA90G00027, AA93G00035, AA93G00052, AA93G00146, AA99G00014, AA9G00097
